Organism: Acipenser ruthenus. Proteins placed by automatic annotation (unreviewed entries).

Sub-pathway: dimethylallyl diphosphate from isopentenyl diphosphate
Step 1 of 1: isopentenyl-diphosphate Delta-isomerase (EC 5.3.3.2). Genes: EOD39_8539 (A0A444TVU4), EOD39_9944 (A0A662YWG8)
  isopentenyl diphosphate = dimethylallyl diphosphate [RHEA:23284]

Pathway: dimethylallyl diphosphate biosynthesis (isoprenoid biosynthesis) in Acipenser ruthenus.
